16S rRNA modification in Aureliella helgolandensis Q31a

Genome GCF_007752135.1 (Planctomycetota); 10 of 16 orthologous groups present.

- RsmA, 16S rRNA A1518 and A1519 N6-dimethyltransferase RsmA/KsgA/DIM1 (COG0030; EC 2.1.1.182): Q31a_RS22580 (WP_145082824.1, 309 aa)
- RsmB, 16S rRNA C967 or C1407 C5-methylase, RsmB/RsmF family (COG0144; EC 2.1.1.176): Q31a_RS29000 (WP_145086200.1, 489 aa)
- RsmC, 16S rRNA G1207 or 23S rRNA G1835 methylase RsmC/RlmG (COG2813; EC 2.1.1.172;EC 2.1.1.174): Q31a_RS02615 (WP_145073571.1, 353 aa)
- RsmD, 16S rRNA G966 N2-methylase RsmD (COG0742; EC 2.1.1.171): Q31a_RS14845 (WP_145079246.1, 220 aa)
- RsmE, 16S rRNA U1498 N3-methylase RsmE (COG1385; EC 2.1.1.193): Q31a_RS02200 (WP_145073338.1, 249 aa)
- RsmG, 16S rRNA G527 N7-methylase RsmG (COG0357; EC 2.1.1.170): Q31a_RS02600 (WP_197356078.1, 253 aa)
- RmsH, 16S rRNA C1402 N4-methylase RsmH (COG0275; EC 2.1.1.199): Q31a_RS22610 (WP_145082836.1, 317 aa)
- RsuA, 16S rRNA U516 or 23S rRNA U2605 pseudouridylate synthase RsuA (COG1187; EC 5.4.99.19): Q31a_RS27345 (WP_231690971.1, 477 aa)
- Nop10, rRNA maturation protein Nop10 (COG2260): Q31a_RS09400 (WP_145076918.1, 940 aa)
- YbeY, 16S rRNA maturation RNase YbeY (COG0319): Q31a_RS15405 (WP_145079581.1, 160 aa)
Not found in this genome: RsmI (COG0313), RimM (COG0806), IMP4 (COG2136), Tsr3 (COG2042), GAR1 (COG3277), RlmE (COG0293)
